DTTP biosynthesis in Hyphomicrobium album

Class: Pyrimidine metabolism. Proteins placed by automatic annotation (unreviewed entries).

Member: thymidylate synthase (EC 2.1.1.45). Genes: thyA (GIW81_07810, A0A6I3KJX1)
  dUMP + (6R)-5,10-methylene-5,6,7,8-tetrahydrofolate = 7,8-dihydrofolate + dTMP [RHEA:12104]
